Organism: Mycobacterium tuberculosis H37Ra. Proteins placed by automatic annotation (unreviewed entries).

Sub-pathway: acetyl-CoA from acetate
Step 1 of 2: acetate kinase (EC 2.7.2.1). Genes: ackA (MRA_0415, A5TZD5)
  acetate + ATP = acetyl phosphate + ADP [RHEA:11352]
Step 2 of 2: phosphate acetyltransferase (EC 2.3.1.8). Genes: pta (MRA_0414, A5TZD4)
  acetyl-CoA + phosphate = acetyl phosphate + CoA [RHEA:19521]

Pathway: acetyl-CoA biosynthesis (metabolic intermediate biosynthesis) in Mycobacterium tuberculosis H37Ra.
